One subsystem of EMBL GEMs Clostridium cellulosi, a genome-scale metabolic model of Clostridium cellulosi: 74 reactions and 54 genes.
The model file names no subsystems; reactions are grouped by the subsystem or pathway that their identifiers have in BiGG, VMH, KEGG or MetaCyc, so a group may be only a fragment of its pathway.

1. 4-aminobenzoate synthase, EC 4.1.3.38
   4-amino-4-deoxychorismate => 4-Aminobenzoate + H+ + Pyruvate  (cytosol)
   Genes: WP_052659886.1

2. 1-deoxy-D-xylulose 5-phosphate synthase, EC 2.2.1.7
   Glyceraldehyde 3-phosphate + H+ + Pyruvate => CO2 + 1-deoxy-D-xylulose 5-phosphate  (cytosol)
   Genes: WP_034835769.1

3. 1-deoxy-D-xylulose reductoisomerase, EC 1.1.1.267
   1-deoxy-D-xylulose 5-phosphate + H+ + NADPH => 2-C-methyl-D-erythritol 4-phosphate + NADP+  (cytosol)
   Genes: WP_045085718.1

4. 2-C-methyl-D-erythritol 4-phosphate cytidylyltransferase, EC 2.7.7.60
   2-C-methyl-D-erythritol 4-phosphate + CTP + H+ => 4-(cytidine 5'-diphospho)-2-C-methyl-D-erythritol + Diphosphate  (cytosol)
   Genes: WP_051492436.1

5. 4-(cytidine 5'-diphospho)-2-C-methyl-D-erythritol kinase, EC 2.7.1.148
   4-(cytidine 5'-diphospho)-2-C-methyl-D-erythritol + ATP => 2-phospho-4-(cytidine 5'-diphospho)-2-C-methyl-D-erythritol + ADP + H+  (cytosol)
   Genes: WP_045085609.1

6. 2-C-methyl-D-erythritol 2,4-cyclodiphosphate synthase, EC 4.6.1.12
   2-phospho-4-(cytidine 5'-diphospho)-2-C-methyl-D-erythritol => 2-C-methyl-D-erythritol 2,4-cyclodiphosphate + CMP  (cytosol)
   Genes: WP_045085360.1

7. 2C-methyl-D-erythritol 2,4 cyclodiphosphate dehydratase
   2-C-methyl-D-erythritol 2,4-cyclodiphosphate + NADH => 1-hydroxy-2-methyl-2-(E)-butenyl 4-diphosphate + H2O + NAD+  (cytosol)
   Genes: WP_034837734.1

8. 1-hydroxy-2-methyl-2-(E)-butenyl 4-diphosphate reductase (dmpp), EC 1.17.1.2
   H+ + 1-hydroxy-2-methyl-2-(E)-butenyl 4-diphosphate + NADH => Dimethylallyl diphosphate + H2O + NAD+  (cytosol)
   Genes: WP_034835868.1

9. Dimethylallyltranstransferase, EC 2.5.1.1
   Dimethylallyl diphosphate + Isopentenyl diphosphate => Geranyl diphosphate + Diphosphate  (cytosol)
   Genes: WP_034835766.1

10. Geranyltranstransferase, EC 2.5.1.10
   Geranyl diphosphate + Isopentenyl diphosphate => Farnesyl diphosphate + Diphosphate  (cytosol)
   Genes: WP_034835766.1

11. Octaprenyl pyrophosphate synthase, EC 2.5.1.90
   Farnesyl diphosphate + 5 Isopentenyl diphosphate => All-trans-Octaprenyl diphosphate + 5 Diphosphate  (cytosol)

12. 1,4-dihydroxy-2-naphthoate octaprenyltransferase, EC 2.5.1.74
   1,4-Dihydroxy-2-naphthoate + H+ + All-trans-Octaprenyl diphosphate => 2-Demethylmenaquinol 8 + CO2 + Diphosphate  (cytosol)

13. S-adenosylmethione:2-demthylmenaquinole methyltransferase (menaquinone 8), EC 2.1.1.163
   2-Demethylmenaquinol 8 + S-Adenosyl-L-methionine => S-Adenosyl-L-homocysteine + H+ + Menaquinol 8  (cytosol)

14. Undecaprenyl diphosphate synthase, EC 2.5.1, 2.5.1.31, 2.5.1.
   Farnesyl diphosphate + 8 Isopentenyl diphosphate => 8 Diphosphate + Undecaprenyl diphosphate  (cytosol)
   Genes: WP_034837741.1

15. 1-hydroxy-2-methyl-2-(E)-butenyl 4-diphosphate reductase (ipdp), EC 1.17.1.2
   H+ + 1-hydroxy-2-methyl-2-(E)-butenyl 4-diphosphate + NADH => H2O + Isopentenyl diphosphate + NAD+  (cytosol)
   Genes: WP_034835868.1

16. Pyridoxine 5'-phosphate synthase
   1-deoxy-D-xylulose 5-phosphate + NAD+ + O-Phospho-4-hydroxy-L-threonine => CO2 + H+ + 2 H2O + NADH + Pyridoxine 5'-phosphate + Phosphate  (cytosol)
   Genes: WP_045086007.1

17. Pyridoxine 5'-phosphate oxidase, EC 1.4.3.5
   O2 + Pyridoxine 5'-phosphate => Hydrogen peroxide + Pyridoxal 5'-phosphate  (cytosol)
   Genes: WP_045085313.1

18. D-alanine transaminase
   D-Alanine + Pyridoxal 5'-phosphate => Pyridoxamine 5'-phosphate + Pyruvate  (cytosol)
   Genes: WP_045085835.1

19. Hypothetical enyme, EC 3.1.3.74
   H2O + Pyridoxamine 5'-phosphate => Phosphate + Pyridoxamine  (cytosol)
   Genes: WP_034838492.1

20. Pyridoxamine 5'-phosphate oxidase, EC 1.4.3.5
   H2O + O2 + Pyridoxamine 5'-phosphate => Hydrogen peroxide + Ammonium + Pyridoxal 5'-phosphate  (cytosol)
   Genes: WP_045085313.1

21. Alanine transaminase
   L-Alanine + Pyridoxal 5'-phosphate => Pyridoxamine 5'-phosphate + Pyruvate  (cytosol)
   Genes: WP_045085835.1

22. Pyridoxal 5-phosphate phosphatase, EC 3.1.3.74
   H2O + Pyridoxal 5'-phosphate => Phosphate + Pyridoxal  (cytosol)
   Genes: WP_034838492.1 or WP_045085693.1

23. Pyridoxal kinase, EC 2.7.1.35
   ATP + Pyridoxal => ADP + H+ + Pyridoxal 5'-phosphate  (cytosol)

24. Pyridoxine 5-phosphate phosphatase, EC 3.1.3.74
   H2O + Pyridoxine 5'-phosphate => Phosphate + Pyridoxine  (cytosol)
   Genes: WP_034838492.1 or WP_045085693.1

25. Thiazole phosphate synthesis
   ATP + L-Cysteine + 1-deoxy-D-xylulose 5-phosphate + L-Tyrosine => 4-Methyl-5-(2-phosphoethyl)-thiazole + L-Alanine + AMP + CO2 + H+ + H2O + Diphosphate + 4-Hydroxy-benzyl alcohol  (cytosol)
   Genes: WP_034836879.1 or WP_034841067.1 or (WP_034842650.1 and WP_045086006.1)

26. Thiamine-phosphate diphosphorylase, EC 2.5.1.3
   2-Methyl-4-amino-5-hydroxymethylpyrimidine diphosphate + 4-Methyl-5-(2-phosphoethyl)-thiazole + H+ => Diphosphate + Thiamin monophosphate  (cytosol)
   Genes: WP_034836884.1 or WP_034844367.1 or WP_034844373.1

27. Thiamine-phosphate kinase, EC 2.7.4.16
   ATP + Thiamin monophosphate => ADP + Thiamine diphosphate  (cytosol)

28. Acidphosphatase, EC 3.1.3.2
   2 H2O + Thiamine diphosphate => H+ + 2 Phosphate + Thiamin  (cytosol)

29. 4-amino-2-methyl-5-phosphomethylpyrimidine synthetase
   5-amino-1-(5-phospho-D-ribosyl)imidazole + H2O + NAD+ => 4-Amino-2-methyl-5-phosphomethylpyrimidine + 2 Formate + 3 H+ + NADH  (cytosol)
   Genes: WP_045085791.1

30. Phosphomethylpyrimidine kinase, EC 2.7.4.7
   4-Amino-2-methyl-5-phosphomethylpyrimidine + ATP => 2-Methyl-4-amino-5-hydroxymethylpyrimidine diphosphate + ADP  (cytosol)
   Genes: WP_034836645.1 or WP_034844373.1

31. L-aspartate oxidase, EC 1.4.3.16
   L-Aspartate + O2 => H+ + Hydrogen peroxide + Iminoaspartate  (cytosol)

32. Quinolinate synthase, EC 2.5.1.72
   Dihydroxyacetone phosphate + Iminoaspartate => 2 H2O + Phosphate + Quinolinate  (cytosol)
   Genes: WP_084228661.1

33. Nicotinate-nucleotide diphosphorylase (carboxylating), EC 2.4.2.19
   2 H+ + 5-Phospho-alpha-D-ribose 1-diphosphate + Quinolinate => CO2 + Nicotinate D-ribonucleotide + Diphosphate  (cytosol)
   Genes: WP_045085815.1

34. Biotin synthase, EC 2.8.1.6
   Dethiobiotin + 2 Sulfur <=> Biotin + Hydrogen sulfide  (cytosol)
   Genes: WP_045085159.1

35. Dihydrofolate synthase, EC 6.3.2.17
   ATP + Dihydropteroate + L-Glutamate => ADP + 7,8-Dihydrofolate + H+ + Phosphate  (cytosol)
   Genes: WP_084228730.1

36. Dihydrofolate reductase, EC 1.5.1.3
   7,8-Dihydrofolate + H+ + NADPH <=> NADP+ + 5,6,7,8-Tetrahydrofolate  (cytosol)

37. Erythrose 4-phosphate dehydrogenase, EC 1.2.1.72
   D-Erythrose 4-phosphate + H2O + NAD+ <=> 4-Phospho-D-erythronate + 2 H+ + NADH  (cytosol)
   Genes: WP_034840279.1

38. Erythronate 4-phosphate (4per) dehydrogenase, EC 1.1.1.290
   4-Phospho-D-erythronate + NAD+ <=> H+ + NADH + 2-Oxo-3-hydroxy-4-phosphobutanoate  (cytosol)
   Genes: WP_045085429.1

39. O-Phospho-4-hydroxy-L-threonine:2-oxoglutarate aminotransferase, EC 2.6.1.52
   L-Glutamate + 2-Oxo-3-hydroxy-4-phosphobutanoate <=> 2-Oxoglutarate + O-Phospho-4-hydroxy-L-threonine  (cytosol)
   Genes: WP_034836948.1

40. 4-Hydroxy-L-threonine synthase, EC 4.2.3.1
   H2O + O-Phospho-4-hydroxy-L-threonine => 4-Hydroxy-L-threonine + Phosphate  (cytosol)
   Genes: WP_034842030.1

41. 4-Hydroxy-L-threonine kinase, EC 2.7.1
   4-Hydroxy-L-threonine + ATP => ADP + H+ + O-Phospho-4-hydroxy-L-threonine  (cytosol)

42. Glutathione oxidoreductase, EC 1.8.1.7
   Oxidized glutathione + H+ + NADPH <=> 2 Reduced glutathione + NADP+  (cytosol)

43. Formaldehyde glutathione ligase (spontaneous), EC 4.4.1.22
   Formaldehyde + Reduced glutathione <=> Hydroxymethylglutathione  (cytosol)
   Genes: none (spontaneous)

44. Formaldehyde dehydrogenase, EC 1.1.1, 1.1.1.284
   Hydroxymethylglutathione + NAD+ <=> S-Formylglutathione + H+ + NADH  (cytosol)

45. S-Formylglutathione hydralase, EC 3.1.2.12
   S-Formylglutathione + H2O => Formate + Reduced glutathione + H+  (cytosol)
   Genes: WP_045085834.1

46. GTP cyclohydrolase I, EC 3.5.4.16
   GTP + H2O => 2-Amino-4-hydroxy-6-(erythro-1,2,3-trihydroxypropyl)dihydropteridine triphosphate + Formate + H+  (cytosol)

47. Dihydroneopterin triphosphate pyrophosphatase, EC 3.6.1.67
   2-Amino-4-hydroxy-6-(erythro-1,2,3-trihydroxypropyl)dihydropteridine triphosphate + H2O => Dihydroneopterin monophosphate + H+ + Diphosphate  (cytosol)
   Genes: WP_045085642.1

48. Dihydroneopterin monophosphate dephosphorylase, EC 3.6.1.-
   Dihydroneopterin monophosphate + H2O => Dihydroneopterin + Phosphate  (cytosol)
   Genes: WP_045085642.1 or WP_045085663.1

49. GTP diphosphokinase, EC 2.7.6.5
   ATP + GTP => AMP + Guanosine 3'-diphosphate 5'-triphosphate + H+  (cytosol)
   Genes: WP_045085146.1

50. Guanosine 3'-diphosphate 5'-triphosphate 3'-diphosphatase, EC 3.1.7.2
   Guanosine 3'-diphosphate 5'-triphosphate + H2O => GTP + Diphosphate  (cytosol)

51. Hydroxyethylthiazole kinase, EC 2.7.1.50
   4-Methyl-5-(2-hydroxyethyl)-thiazole + ATP => 4-Methyl-5-(2-phosphoethyl)-thiazole + ADP + H+  (cytosol)
   Genes: WP_034844369.1

52. Hydroxymethylpyrimidine kinase (ATP), EC 2.7.1.49
   4-Amino-5-hydroxymethyl-2-methylpyrimidine + ATP => 4-Amino-2-methyl-5-phosphomethylpyrimidine + ADP + H+  (cytosol)
   Genes: WP_034836645.1 or WP_034844373.1

53. 3-methyl-2-oxobutanoate hydroxymethyltransferase, EC 2.1.2.11
   3-Methyl-2-oxobutanoate + H2O + 5,10-Methylenetetrahydrofolate => 2-Dehydropantoate + 5,6,7,8-Tetrahydrofolate  (cytosol)

54. 2-dehydropantoate 2-reductase, EC 1.1.1.169
   2-Dehydropantoate + H+ + NADPH => NADP+ + (R)-Pantoate  (cytosol)
   Genes: WP_045085510.1

55. Pantothenate synthase, EC 6.3.2.1
   Beta-Alanine + ATP + (R)-Pantoate => AMP + H+ + (R)-Pantothenate + Diphosphate  (cytosol)

56. Pantothenate kinase, EC 2.7.1.33
   ATP + (R)-Pantothenate => D-4'-Phosphopantothenate + ADP + H+  (cytosol)
   Genes: WP_034840907.1

57. Phosphopantothenate-cysteine ligase, EC 6.3.2.5
   D-4'-Phosphopantothenate + CTP + L-Cysteine => N-((R)-4-Phosphopantothenoyl)-L-cysteine + CMP + H+ + Diphosphate  (cytosol)
   Genes: WP_034835843.1

58. Phosphopantothenoylcysteine decarboxylase, EC 4.1.1.36
   N-((R)-4-Phosphopantothenoyl)-L-cysteine + H+ => CO2 + Pantetheine 4'-phosphate  (cytosol)
   Genes: WP_034835843.1

59. Pantetheine-phosphate adenylyltransferase, EC 2.7.7.3
   ATP + H+ + Pantetheine 4'-phosphate => Dephospho-CoA + Diphosphate  (cytosol)
   Genes: WP_034837038.1

60. Dephospho-CoA kinase, EC 2.7.1.24
   ATP + Dephospho-CoA => ADP + CoA + H+  (cytosol)
   Genes: WP_045085255.1

61. NAD diphosphatase, EC 3.6.1.9
   H2O + NAD+ => AMP + 2 H+ + NMN  (cytosol)
   Genes: WP_034840318.1 or WP_045085526.1

62. Nicotinamide-nucleotide adenylyltransferase, EC 2.7.7.18
   ATP + H+ + NMN => NAD+ + Diphosphate  (cytosol)
   Genes: WP_034840232.1

63. NAD kinase, EC 2.7.1.23
   ATP + NAD+ => ADP + H+ + NADP+  (cytosol)
   Genes: WP_045085482.1

64. NAD synthase (nh3), EC 6.3.1.5
   ATP + Deamino-NAD+ + Ammonium => AMP + H+ + NAD+ + Diphosphate  (cytosol)
   Genes: WP_034837310.1 or WP_045085320.1

65. Nicotinamidase, EC 3.5.1.19
   H2O + Nicotinamide => Nicotinate + Ammonium  (cytosol)
   Genes: WP_084228703.1

66. Naphthoate synthase, EC 4.1.3.36
   O-Succinylbenzoyl-CoA => CoA + 1,4-Dihydroxy-2-naphthoate  (cytosol)

67. Riboflavin kinase, EC 2.7.1.26
   ATP + Riboflavin => ADP + FMN + H+  (cytosol)
   Genes: WP_084228861.1

68. FMN adenylyltransferase, EC 2.7.7.2
   ATP + FMN + H+ => FAD + Diphosphate  (cytosol)
   Genes: WP_084228861.1

69. FMN reductase, EC 1.5.1.42
   FMN + H+ + NADH => Reduced FMN + NAD+  (cytosol)
   Genes: WP_084228618.1

70. 5'-deoxyadenosine nuclosidase
   5'-Deoxyadenosine + H2O => 5'-deoxyribose + Adenine  (cytosol)

71. Biotin synthase
   [2Fe-2S] iron-sulfur cluster + S-Adenosyl-L-methionine + Dethiobiotin => [2Fe-1S] desulfurated iron-sulfur cluster + Biotin + 5'-Deoxyadenosine + H+ + L-Methionine  (cytosol)

72. ISC [2Fe-2S] regeneration
   [2Fe-1S] desulfurated iron-sulfur cluster + IscS with bound sulfur + IscU scaffold protein => 4 H+ + IscS sulfur acceptor protein + IscU with bound [2Fe-2S] cluster  (cytosol)
   Genes: (WP_034838968.1 and WP_034838971.1) or (WP_034838968.1 and WP_034842720.1)

73. ISC Cysteine desulfuration
   L-Cysteine + IscS sulfur acceptor protein => L-Alanine + IscS with bound sulfur  (cytosol)
   Genes: WP_034838971.1 or WP_034842720.1

74. ISC [2Fe-2S] Transfer
   4 H+ + IscU with bound [2Fe-2S] cluster => [2Fe-2S] iron-sulfur cluster + IscU scaffold protein  (cytosol)
   Genes: (WP_034838968.1 and WP_034838971.1) or (WP_034838968.1 and WP_034842720.1)

Subsystem: Cofactor and Prosthetic Group Biosynthesis